# Nutrient uptake > metal homeostasis > iron > iron storage > non-haem ferritin

Organism: Lactuca sativa
Source: MapMan bin assignment (PLAZA 5.0)

Genes assigned to this bin (3):
- Lsat_1_v5_gn_2_124481
- Lsat_1_v5_gn_8_102821
- Lsat_1_v5_gn_8_12941

Identifier: 25.4.2.4.1
Parent bin: Nutrient uptake > metal homeostasis > iron > iron storage
